Pathway: Amino sugar and nucleotide sugar metabolism - Helicobacter pullorum
KEGG pathway hpul00520
Organism: Helicobacter pullorum (Prokaryotes > Bacteria > Campylobacterota > Helicobacter)
Derived from the reference map by orthology, which does not show that the pathway is active here.
Only part of this genome's gene assignments is listed here.
Class: Metabolism > Glycan biosynthesis and metabolism

[UDP-MurNAc biosynthesis, Fru-6P => UDP-MurNAc (module M00995, complete in this genome)]
Step 1: D-Fructose 6-phosphate => D-Glucosamine 6-phosphate. L-Glutamine + D-Fructose 6-phosphate <=> L-Glutamate + D-Glucosamine 6-phosphate (R00768, EC 2.6.1.16). Catalysed by glutamine---fructose-6-phosphate transaminase (isomerizing): glmS_2 (NCTC13154_01468).
Step 2: D-Glucosamine 6-phosphate <=> alpha-D-Glucosamine 1-phosphate. alpha-D-Glucosamine 1-phosphate <=> D-Glucosamine 6-phosphate (R02060, EC 5.4.2.10). Catalysed by phosphoglucosamine mutase: glmM (NCTC13154_01379).
Step 3: alpha-D-Glucosamine 1-phosphate => N-Acetyl-alpha-D-glucosamine 1-phosphate. Acetyl-CoA + alpha-D-Glucosamine 1-phosphate <=> CoA + N-Acetyl-alpha-D-glucosamine 1-phosphate (R05332, EC 2.3.1.157). Catalysed by bifunctional UDP-N-acetylglucosamine pyrophosphorylase / glucosamine-1-phosphate N-acetyltransferase: glmU (NCTC13154_01070).
Step 4: N-Acetyl-alpha-D-glucosamine 1-phosphate => UDP-N-acetyl-alpha-D-glucosamine. UTP + N-Acetyl-alpha-D-glucosamine 1-phosphate <=> Diphosphate + UDP-N-acetyl-alpha-D-glucosamine (R00416, EC 2.7.7.23). Catalysed by bifunctional UDP-N-acetylglucosamine pyrophosphorylase / glucosamine-1-phosphate N-acetyltransferase: glmU.
Step 5: UDP-N-acetyl-alpha-D-glucosamine => UDP-N-acetyl-3-(1-carboxyvinyl)-D-glucosamine. Phosphoenolpyruvate + UDP-N-acetyl-alpha-D-glucosamine <=> UDP-N-acetyl-3-(1-carboxyvinyl)-D-glucosamine + Orthophosphate (R00660, EC 2.5.1.7). Catalysed by UDP-N-acetylglucosamine 1-carboxyvinyltransferase: murA (NCTC13154_01443).
Step 6: UDP-N-acetyl-3-(1-carboxyvinyl)-D-glucosamine => UDP-N-acetylmuramate. UDP-N-acetylmuramate + NAD+ <=> UDP-N-acetyl-3-(1-carboxyvinyl)-D-glucosamine + NADH + H+ (R03191, EC 1.3.1.98). Catalysed by UDP-N-acetylmuramate dehydrogenase: murB (NCTC13154_01481). Alternatively: UDP-N-acetylmuramate + NADP+ <=> UDP-N-acetyl-3-(1-carboxyvinyl)-D-glucosamine + NADPH + H+ (R03192, EC 1.3.1.98). Catalysed by UDP-N-acetylmuramate dehydrogenase: murB.

[UDP-GlcA/GalA biosynthesis, UDP-Glc => UDP-GlcA => UDP-GalA (module M00999, complete in this genome)]
Step 1: UDP-glucose => UDP-glucuronate. UDP-glucose + H2O + 2 NAD+ <=> UDP-glucuronate + 2 NADH + 2 H+ (R00286, EC 1.1.1.22). Catalysed by UDPglucose 6-dehydrogenase: kfiD (NCTC13154_00933).
Step 2: UDP-glucuronate <=> UDP-D-galacturonate (R01385, EC 5.1.3.6). Catalysed by UDP-glucuronate 4-epimerase: rfbB (NCTC13154_01332).

[UDP-Glc biosynthesis, Glc => UDP-Glc (module M00549, partly present)]
Step 1: alpha-D-Glucose => alpha-D-Glucose 6-phosphate. Reaction R01786 or R02189.
Step 2: alpha-D-Glucose 6-phosphate <=> D-Glucose 1-phosphate. D-Glucose 1-phosphate <=> alpha-D-Glucose 6-phosphate (R00959, EC 5.4.2.2). Catalysed by phosphomannomutase / phosphoglucomutase: glmM_1 (NCTC13154_00673).
Step 3: D-Glucose 1-phosphate <=> UDP-glucose. UTP + D-Glucose 1-phosphate <=> Diphosphate + UDP-glucose (R00289, EC 2.7.7.9). Catalysed by UTP--glucose-1-phosphate uridylyltransferase: gtaB_2 (NCTC13154_01440).

[Further reactions]
* D-Mannose 6-phosphate <=> D-Mannose 1-phosphate (R01818, EC 5.4.2.8). Catalysed by phosphomannomutase / phosphoglucomutase: glmM_1.
* UDP-glucose <=> UDP-alpha-D-galactose (R00291, EC 5.1.3.2). Catalysed by UDP-glucose 4-epimerase: galE (NCTC13154_01577).
* alpha-D-Glucose 6-phosphate <=> beta-D-Fructose 6-phosphate (R02740, EC 5.3.1.9). Catalysed by glucose-6-phosphate isomerase: pgi (NCTC13154_00663).
* alpha-D-Glucose 6-phosphate <=> D-Fructose 6-phosphate (R13199, EC 5.3.1.9). Catalysed by glucose-6-phosphate isomerase: pgi.

[Modules complete in this genome]
* UDP-GlcNAc biosynthesis, prokaryotes, Fru-6P => UDP-GlcNAc (M00909)
* UDP-MurNAc biosynthesis, Fru-6P => UDP-MurNAc (M00995)
* UDP-GlcA/GalA biosynthesis, UDP-Glc => UDP-GlcA => UDP-GalA (M00999)
